Organism: Halobellus limi. Proteins placed by automatic annotation (unreviewed entries).

Member: coenzyme F420-0:L-glutamate ligase (EC 6.3.2.31); coenzyme F420-1:gamma-L-glutamate ligase (EC 6.3.2.34). Genes: cofE (SAMN04488133_1064, A0A1H5VVE8)
  oxidized coenzyme F420-0 + GTP + L-glutamate = oxidized coenzyme F420-1 + GDP + phosphate + H(+) [RHEA:30555]
  oxidized coenzyme F420-1 + GTP + L-glutamate = oxidized coenzyme F420-2 + GDP + phosphate + H(+) [RHEA:30523]
Member: 2-phospho-L-lactate guanylyltransferase (EC 2.7.7.68). Genes: cofC (SAMN04488133_0854, A0A1H5V624)
  (2S)-2-phospholactate + GTP + H(+) = (2S)-lactyl-2-diphospho-5'-guanosine + diphosphate [RHEA:63424]
Member: 2-phospho-L-lactate transferase (EC 2.7.8.28). Genes: cofD (SAMN04488133_0540, A0A1H5UD92)
  (2S)-lactyl-2-diphospho-5'-guanosine + 7,8-didemethyl-8-hydroxy-5-deazariboflavin = oxidized coenzyme F420-0 + GMP + H(+) [RHEA:63444]
Other members. Genes: SAMN04488133_3670 (A0A1H6CS40)

Pathway: coenzyme F420 biosynthesis (cofactor biosynthesis) in Halobellus limi.
